L-phenylalanine biosynthesis in Thiogranum longum

Class: Amino-acid biosynthesis. Proteins placed by automatic annotation (unreviewed entries).

Sub-pathway: phenylpyruvate from prephenate
Step 1 of 1: prephenate dehydratase (EC 4.2.1.51); chorismate mutase (EC 5.4.99.5). Genes: DFR30_1345 (A0A4V6NDB3)
  prephenate + H(+) = 3-phenylpyruvate + CO2 + H2O [RHEA:21648]
  chorismate = prephenate [RHEA:13897]
